A KEGG organism pathway
Organism: Serratia quinivorans (Prokaryotes > Bacteria > Enterobacteria > Serratia)
Genes are placed on KEGG's reference pathway by orthology. The organism may not use every step.
Only part of this genome's gene assignments is listed here.

Reaction sequence 1
(1) 5-Phospho-alpha-D-ribose 1-diphosphate + L-Glutamine => 5-Phosphoribosylamine. 5-Phosphoribosylamine + Diphosphate + L-Glutamate <=> L-Glutamine + 5-Phospho-alpha-D-ribose 1-diphosphate + H2O (R01072, EC 2.4.2.14). Catalysed by amidophosphoribosyltransferase: purF (E4343_24125).
(2) 5-Phosphoribosylamine => 5'-Phosphoribosylglycinamide. ATP + 5-Phosphoribosylamine + Glycine <=> ADP + Orthophosphate + 5'-Phosphoribosylglycinamide (R04144, EC 6.3.4.13). Catalysed by phosphoribosylamine---glycine ligase: purD (E4343_14745).
(3) 5'-Phosphoribosylglycinamide => 5'-Phosphoribosyl-N-formylglycinamide. 10-Formyltetrahydrofolate + 5'-Phosphoribosylglycinamide <=> Tetrahydrofolate + 5'-Phosphoribosyl-N-formylglycinamide (R04325, EC 2.1.2.2). Catalysed by phosphoribosylglycinamide formyltransferase 1: purN (E4343_23055). Alternatively: Formate + ATP + 5'-Phosphoribosylglycinamide <=> ADP + Orthophosphate + 5'-Phosphoribosyl-N-formylglycinamide (R06974, EC 6.3.1.21). Catalysed by phosphoribosylglycinamide formyltransferase 2: purT (E4343_02030).
(4) 5'-Phosphoribosyl-N-formylglycinamide => 2-(Formamido)-N1-(5'-phosphoribosyl)acetamidine. ATP + 5'-Phosphoribosyl-N-formylglycinamide + L-Glutamine + H2O <=> ADP + Orthophosphate + 2-(Formamido)-N1-(5'-phosphoribosyl)acetamidine + L-Glutamate (R04463, EC 6.3.5.3). Catalysed by phosphoribosylformylglycinamidine synthase: purL (E4343_22465).
(5) 2-(Formamido)-N1-(5'-phosphoribosyl)acetamidine => Aminoimidazole ribotide. ATP + 2-(Formamido)-N1-(5'-phosphoribosyl)acetamidine <=> ADP + Orthophosphate + Aminoimidazole ribotide (R04208, EC 6.3.3.1). Catalysed by phosphoribosylformylglycinamidine cyclo-ligase: purM (E4343_23060).
(6) Aminoimidazole ribotide => 5-Carboxyamino-1-(5-phospho-D-ribosyl)imidazole. ATP + Aminoimidazole ribotide + HCO3- <=> ADP + Orthophosphate + 5-Carboxyamino-1-(5-phospho-D-ribosyl)imidazole (R07404, EC 6.3.4.18). Catalysed by 5-(carboxyamino)imidazole ribonucleotide synthase: purK (E4343_10635).
(7) 5-Carboxyamino-1-(5-phospho-D-ribosyl)imidazole <=> 1-(5-Phospho-D-ribosyl)-5-amino-4-imidazolecarboxylate (R07405, EC 5.4.99.18). Catalysed by 5-(carboxyamino)imidazole ribonucleotide mutase: purE (E4343_10630).
(8) 1-(5-Phospho-D-ribosyl)-5-amino-4-imidazolecarboxylate <=> 1-(5'-Phosphoribosyl)-5-amino-4-(N-succinocarboxamide)-imidazole. ATP + 1-(5-Phospho-D-ribosyl)-5-amino-4-imidazolecarboxylate + L-Aspartate <=> ADP + Orthophosphate + 1-(5'-Phosphoribosyl)-5-amino-4-(N-succinocarboxamide)-imidazole (R04591, EC 6.3.2.6). Catalysed by phosphoribosylaminoimidazole-succinocarboxamide synthase: purC (E4343_23145).
(9) 1-(5'-Phosphoribosyl)-5-amino-4-(N-succinocarboxamide)-imidazole <=> 1-(5'-Phosphoribosyl)-5-amino-4-imidazolecarboxamide. 1-(5'-Phosphoribosyl)-5-amino-4-(N-succinocarboxamide)-imidazole <=> Fumarate + 1-(5'-Phosphoribosyl)-5-amino-4-imidazolecarboxamide (R04559, EC 4.3.2.2). Catalysed by adenylosuccinate lyase: purB (E4343_06040).
(10) 1-(5'-Phosphoribosyl)-5-amino-4-imidazolecarboxamide => 1-(5'-Phosphoribosyl)-5-formamido-4-imidazolecarboxamide. 10-Formyltetrahydrofolate + 1-(5'-Phosphoribosyl)-5-amino-4-imidazolecarboxamide <=> Tetrahydrofolate + 1-(5'-Phosphoribosyl)-5-formamido-4-imidazolecarboxamide (R04560, EC 2.1.2.3). Catalysed by phosphoribosylaminoimidazolecarboxamide formyltransferase / IMP cyclohydrolase: purH (E4343_14740).
(11) 1-(5'-Phosphoribosyl)-5-formamido-4-imidazolecarboxamide <=> IMP. IMP + H2O <=> 1-(5'-Phosphoribosyl)-5-formamido-4-imidazolecarboxamide (R01127, EC 3.5.4.10). Catalysed by phosphoribosylaminoimidazolecarboxamide formyltransferase / IMP cyclohydrolase: purH.

Reaction sequence 2 (genes listed for only part of it)
(1) AMP => IMP. Reaction R00181.
(2) IMP => Inosine. IMP + H2O <=> Inosine + Orthophosphate (R01126, EC 3.1.3.5, 3.1.3.-). Catalysed by 5'-nucleotidase: E4343_10145; 5'/3'-nucleotidase: surE (E4343_12415); 5'-nucleotidase / UDP-sugar diphosphatase: E4343_10710; GMP/IMP 5'-nucleotidase: E4343_17690.
(3) From the substrate of step 1: AMP => Adenosine. AMP + H2O <=> Adenosine + Orthophosphate (R00183, EC 3.1.3.5). Catalysed by 5'-nucleotidase: E4343_10145; 5'/3'-nucleotidase: surE; 5'-nucleotidase / UDP-sugar diphosphatase: E4343_10710.
(4) Adenosine => Inosine. Adenosine + H2O <=> Inosine + Ammonia (R01560, EC 3.5.4.4). Catalysed by adenosine deaminase: E4343_04900; purine-nucleoside/S-methyl-5'-thioadenosine phosphorylase / adenosine deaminase: pgeF (E4343_12100).
(5) Inosine <=> Hypoxanthine. Inosine + Orthophosphate <=> Hypoxanthine + alpha-D-Ribose 1-phosphate (R01863, EC 2.4.2.1). Catalysed by purine-nucleoside phosphorylase: xapA (E4343_19510); purine-nucleoside phosphorylase: deoD (E4343_13320); purine-nucleoside/S-methyl-5'-thioadenosine phosphorylase / adenosine deaminase: pgeF; purine/pyrimidine-nucleoside phosphorylase: ppnP (E4343_11330).
(6) Hypoxanthine => Xanthine. Hypoxanthine + NAD+ + H2O <=> Xanthine + NADH + H+ (R01768, EC 1.17.1.4). Catalysed by xanthine dehydrogenase small subunit: xdhA (E4343_04690); xanthine dehydrogenase large subunit: xdhB (E4343_04685).
(7) Xanthine => Urate. Xanthine + NAD+ + H2O <=> Urate + NADH + H+ (R02103, EC 1.17.1.4). Catalysed by xanthine dehydrogenase small subunit: xdhA; xanthine dehydrogenase large subunit: xdhB.

Reaction sequence 3
(1) IMP => Xanthosine 5'-phosphate. IMP + NAD+ + H2O <=> Xanthosine 5'-phosphate + NADH + H+ (R01130, EC 1.1.1.205). Catalysed by IMP dehydrogenase: guaB (E4343_22765).
(2) Xanthosine 5'-phosphate => GMP. ATP + Xanthosine 5'-phosphate + Ammonia <=> AMP + Diphosphate + GMP (R01230, EC 6.3.5.2). Catalysed by GMP synthase (glutamine-hydrolysing): E4343_03395, E4343_19190, guaA (E4343_22770). Alternatively: ATP + Xanthosine 5'-phosphate + L-Glutamine + H2O <=> AMP + Diphosphate + GMP + L-Glutamate (R01231, EC 6.3.5.2). Catalysed by GMP synthase (glutamine-hydrolysing): E4343_03395, E4343_19190, guaA.
(3) GMP <=> GDP. ATP + GMP <=> ADP + GDP (R00332, EC 2.7.4.8). Catalysed by guanylate kinase: E4343_16525.
(4) GDP <=> GTP. ATP + GDP <=> ADP + GTP (R00330, EC 2.7.4.6). Catalysed by nucleoside-diphosphate kinase: E4343_22675.

Reaction sequence 4
(1) IMP => N6-(1,2-Dicarboxyethyl)-AMP. GTP + IMP + L-Aspartate <=> GDP + Orthophosphate + N6-(1,2-Dicarboxyethyl)-AMP (R01135, EC 6.3.4.4). Catalysed by adenylosuccinate synthase: E4343_14485.
(2) N6-(1,2-Dicarboxyethyl)-AMP => AMP. N6-(1,2-Dicarboxyethyl)-AMP <=> Fumarate + AMP (R01083, EC 4.3.2.2). Catalysed by adenylosuccinate lyase: purB.
(3) AMP <=> ADP. ATP + AMP <=> 2 ADP (R00127, EC 2.7.4.3). Catalysed by adenylate kinase: E4343_10750.
(4) ADP <=> ATP. ATP + NDP <=> ADP + Nucleoside triphosphate (R00331, EC 2.7.4.6). Catalysed by nucleoside-diphosphate kinase: E4343_22675.

Reaction sequence 5
(1) ADP => dADP. dADP + Thioredoxin disulfide + H2O <=> Thioredoxin + ADP (R02017, EC 1.17.4.1). Catalysed by ribonucleoside-diphosphate reductase alpha chain: nrdE (E4343_21840), nrdA (E4343_24410); ribonucleoside-diphosphate reductase beta chain: nrdF (E4343_21835), nrdB (E4343_24405).
(2) dADP <=> dATP. ATP + dADP <=> ADP + dATP (R01137, EC 2.7.4.6). Catalysed by nucleoside-diphosphate kinase: E4343_22675.
(3) New starting compound: GDP => dGDP. dGDP + Thioredoxin disulfide + H2O <=> GDP + Thioredoxin (R02019, EC 1.17.4.1). Catalysed by ribonucleoside-diphosphate reductase alpha chain: nrdE, nrdA; ribonucleoside-diphosphate reductase beta chain: nrdF, nrdB.
(4) dGDP <=> dGTP. ATP + dGDP <=> ADP + dGTP (R01857, EC 2.7.4.6). Catalysed by nucleoside-diphosphate kinase: E4343_22675.
(5) New starting compound: CDP => dCDP. dCDP + Thioredoxin disulfide + H2O <=> Thioredoxin + CDP (R02024, EC 1.17.4.1). Catalysed by ribonucleoside-diphosphate reductase alpha chain: nrdE, nrdA; ribonucleoside-diphosphate reductase beta chain: nrdF, nrdB.
(6) dCDP => dCTP. ATP + dCDP <=> ADP + dCTP (R02326, EC 2.7.4.6). Catalysed by nucleoside-diphosphate kinase: E4343_22675.
(7) New starting compound: UDP => dUDP. dUDP + Thioredoxin disulfide + H2O <=> Thioredoxin + UDP (R02018, EC 1.17.4.1). Catalysed by ribonucleoside-diphosphate reductase alpha chain: nrdE, nrdA; ribonucleoside-diphosphate reductase beta chain: nrdF, nrdB.
(8) dUDP => dUTP. ATP + dUDP <=> ADP + dUTP (R02331, EC 2.7.4.6). Catalysed by nucleoside-diphosphate kinase: E4343_22675.

Reaction sequence 6
(1) GMP => Guanosine. GMP + H2O <=> Guanosine + Orthophosphate (R01227, EC 3.1.3.5, 3.1.3.-). Catalysed by 5'-nucleotidase: E4343_10145; 5'/3'-nucleotidase: surE; 5'-nucleotidase / UDP-sugar diphosphatase: E4343_10710; GMP/IMP 5'-nucleotidase: E4343_17690.
(2) Guanosine <=> Guanine. Guanosine + Orthophosphate <=> Guanine + alpha-D-Ribose 1-phosphate (R02147, EC 2.4.2.1). Catalysed by purine-nucleoside phosphorylase: xapA; purine-nucleoside phosphorylase: deoD; purine-nucleoside/S-methyl-5'-thioadenosine phosphorylase / adenosine deaminase: pgeF; purine/pyrimidine-nucleoside phosphorylase: ppnP.
(3) Guanine => Xanthine. Guanine + H2O <=> Xanthine + Ammonia (R01676, EC 3.5.4.3). Catalysed by guanine deaminase: guaD (E4343_04695).
(4) Xanthine => Urate. Reaction R02103 (xdhA, xdhB), as in step 7 of reaction sequence 2.

Reaction sequence 7 (genes listed for only part of it)
(1) Xanthine => Urate. Reaction R02103 (xdhA, xdhB), as in step 7 of reaction sequence 2.
(2) Urate => 5-Hydroxyisourate. Urate + NADH + H+ + Oxygen <=> 5-Hydroxyisourate + NAD+ + H2O (R09514, EC 1.14.13.113). Catalysed by FAD-dependent urate hydroxylase: hpxO (E4343_04600).
(3) 5-Hydroxyisourate => 5-Hydroxy-2-oxo-4-ureido-2,5-dihydro-1H-imidazole-5-carboxylate. 5-Hydroxyisourate + H2O <=> 5-Hydroxy-2-oxo-4-ureido-2,5-dihydro-1H-imidazole-5-carboxylate (R06601, EC 3.5.2.17). Catalysed by 5-hydroxyisourate hydrolase: uraH (E4343_11805).
(4) 5-Hydroxy-2-oxo-4-ureido-2,5-dihydro-1H-imidazole-5-carboxylate => (S)-Allantoin. 5-Hydroxy-2-oxo-4-ureido-2,5-dihydro-1H-imidazole-5-carboxylate <=> (S)-Allantoin + CO2 (R06604, EC 4.1.1.97). Catalysed by 2-oxo-4-hydroxy-4-carboxy-5-ureidoimidazoline decarboxylase: uraD (E4343_11810).
(5) (S)-Allantoin <=> Allantoate. (S)-Allantoin + H2O <=> Allantoate (R02425, EC 3.5.2.5). Catalysed by allantoinase: puuE (E4343_11915).
(6) Allantoate <=> Urea. Reaction R02422.

Further reactions
- D-Ribose 5-phosphate => 5-Phospho-alpha-D-ribose 1-diphosphate. ATP + D-Ribose 5-phosphate <=> AMP + 5-Phospho-alpha-D-ribose 1-diphosphate (R01049, EC 2.7.6.1). Catalysed by ribose-phosphate pyrophosphokinase: E4343_06210.
- 1-(5'-Phosphoribosyl)-5-amino-4-imidazolecarboxamide <=> 5-Amino-4-imidazolecarboxyamide. 1-(5'-Phosphoribosyl)-5-amino-4-imidazolecarboxamide + Diphosphate <=> 5-Amino-4-imidazolecarboxyamide + 5-Phospho-alpha-D-ribose 1-diphosphate (R04378, EC 2.4.2.7). Catalysed by adenine phosphoribosyltransferase: E4343_10775.
- AMP => Adenine. AMP + H2O <=> Adenine + D-Ribose 5-phosphate (R00182, EC 3.2.2.4). Catalysed by AMP nucleosidase: E4343_00380; pyrimidine/purine-5'-nucleotide nucleosidase: E4343_21425.
- Adenine => Hypoxanthine. Adenine + H2O <=> Hypoxanthine + Ammonia (R01244, EC 3.5.4.2). Catalysed by adenine deaminase: E4343_10865.
- Hypoxanthine => IMP. IMP + Diphosphate <=> Hypoxanthine + 5-Phospho-alpha-D-ribose 1-diphosphate (R01132, EC 2.4.2.8). Catalysed by hypoxanthine phosphoribosyltransferase: E4343_20385.
- Adenine <=> Deoxyadenosine. Deoxyadenosine + Orthophosphate <=> Adenine + 2-Deoxy-D-ribose 1-phosphate (R02557, EC 2.4.2.1). Catalysed by purine-nucleoside phosphorylase: xapA; purine-nucleoside phosphorylase: deoD.
- dAMP <=> dADP. ATP + dAMP <=> ADP + dADP (R01547, EC 2.7.4.3). Catalysed by adenylate kinase: E4343_10750.
- dAMP <=> Deoxyadenosine. dAMP + H2O <=> Deoxyadenosine + Orthophosphate (R02088, EC 3.1.3.5, 3.1.3.89). Catalysed by 5'-nucleotidase: E4343_10145; 5'/3'-nucleotidase: surE; 5'-deoxynucleotidase: E4343_24210; 5'-nucleotidase / UDP-sugar diphosphatase: E4343_10710.
- Deoxyadenosine => Deoxyinosine. Deoxyadenosine + H2O <=> Deoxyinosine + Ammonia (R02556, EC 3.5.4.4). Catalysed by adenosine deaminase: E4343_04900.
- Deoxyinosine <=> Hypoxanthine. Deoxyinosine + Orthophosphate <=> Hypoxanthine + 2-Deoxy-D-ribose 1-phosphate (R02748, EC 2.4.2.1). Catalysed by purine-nucleoside phosphorylase: xapA; purine-nucleoside phosphorylase: deoD.
- AMP <=> Adenine. AMP + Diphosphate <=> Adenine + 5-Phospho-alpha-D-ribose 1-diphosphate (R00190, EC 2.4.2.7). Catalysed by adenine phosphoribosyltransferase: E4343_10775.
- Inosine <=> IMP. ATP + Inosine <=> ADP + IMP (R01131, EC 2.7.1.73). Catalysed by inosine kinase: E4343_10725.
- Inosine => Hypoxanthine. Inosine + H2O <=> Hypoxanthine + D-Ribose (R01770, EC 3.2.2.2). Catalysed by inosine/uridine nucleosidase: E4343_18785.
- Adenosine <=> Adenine. Adenosine + Orthophosphate <=> Adenine + alpha-D-Ribose 1-phosphate (R01561, EC 2.4.2.1). Catalysed by purine-nucleoside phosphorylase: xapA; purine-nucleoside phosphorylase: deoD; purine-nucleoside/S-methyl-5'-thioadenosine phosphorylase / adenosine deaminase: pgeF; purine/pyrimidine-nucleoside phosphorylase: ppnP.
- Xanthine => Xanthosine 5'-phosphate. Xanthosine 5'-phosphate + Diphosphate <=> Xanthine + 5-Phospho-alpha-D-ribose 1-diphosphate (R02142, EC 2.4.2.22, 2.4.2.8). Catalysed by hypoxanthine phosphoribosyltransferase: E4343_20385; xanthine phosphoribosyltransferase: E4343_11675.
- Xanthosine 5'-phosphate => Xanthosine. Xanthosine 5'-phosphate + H2O <=> Xanthosine + Orthophosphate (R02719, EC 3.1.3.5). Catalysed by 5'-nucleotidase: E4343_10145; 5'/3'-nucleotidase: surE; 5'-nucleotidase / UDP-sugar diphosphatase: E4343_10710.
- Xanthosine <=> Xanthine. Xanthosine + Orthophosphate <=> Xanthine + alpha-D-Ribose 1-phosphate (R02297, EC 2.4.2.1). Catalysed by purine-nucleoside phosphorylase: xapA; purine-nucleoside phosphorylase: deoD; purine/pyrimidine-nucleoside phosphorylase: ppnP.
- (S)-Allantoin <=> (R)(-)-Allantoin (R03925, EC 5.1.99.3). Catalysed by allantoin racemase: hpxA (E4343_11920).
- Allantoate => (S)-Ureidoglycine. Allantoate + H2O <=> (S)-Ureidoglycine + Ammonia + CO2 (R02423, EC 3.5.3.9). Catalysed by allantoate deiminase: hpxK (E4343_11815).
- Oxalureate => Oxamate + Carbamoyl phosphate. Carbamoyl phosphate + Oxamate <=> Orthophosphate + Oxalureate (R02937, EC 2.1.3.5). Catalysed by oxamate carbamoyltransferase: E4343_11860.
- Oxamate => Oxalate + Ammonia. Oxamate + H2O <=> Oxalate + Ammonia (R11617, EC 3.5.1.126). Catalysed by oxamate amidohydrolase: E4343_11850.
- (S)-Ureidoglycine => Glycine + Oxalureate. (S)-Ureidoglycine + Glyoxylate <=> Glycine + Oxalureate (R10908, EC 2.6.1.112). Catalysed by (S)-ureidoglycine---glyoxylate transaminase: E4343_11820.
- P1,P4-Bis(5'-adenosyl)tetraphosphate => ADP. P1,P4-Bis(5'-adenosyl)tetraphosphate + H2O <=> 2 ADP (R00125, EC 3.6.1.41). Catalysed by bis(5'-nucleosyl)-tetraphosphatase (symmetrical): apaH (E4343_13000).
- ATP => AMP. ATP + H2O <=> AMP + Diphosphate (R00087, EC 3.6.1.9). Catalysed by nucleoside triphosphate diphosphatase: mazG (E4343_12600).
- ATP => 3',5'-Cyclic AMP. ATP <=> 3',5'-Cyclic AMP + Diphosphate (R00089, EC 4.6.1.1). Catalysed by adenylate cyclase, class 1: E4343_15375.
- 3',5'-Cyclic AMP => AMP. 3',5'-Cyclic AMP + H2O <=> AMP (R00191, EC 3.1.4.53). Catalysed by 3',5'-cyclic-AMP phosphodiesterase: cpdA (E4343_19460).
- ATP => dATP. ATP + Formate <=> dATP + CO2 + H2O (R11634, EC 1.1.98.6). Catalysed by ribonucleoside-triphosphate reductase (formate): nrdD (E4343_14010).
- GMP => IMP. IMP + Ammonia + NADP+ <=> GMP + NADPH + H+ (R01134, EC 1.7.1.7). Catalysed by GMP reductase: E4343_12725.
- GMP <=> Guanosine. ATP + Guanosine <=> ADP + GMP (R01228, EC 2.7.1.73). Catalysed by inosine kinase: E4343_10725.
- Guanine => GMP. GMP + Diphosphate <=> Guanine + 5-Phospho-alpha-D-ribose 1-diphosphate (R01229, EC 2.4.2.22, 2.4.2.8). Catalysed by hypoxanthine phosphoribosyltransferase: E4343_20385; xanthine phosphoribosyltransferase: E4343_11675.
- dGTP => dGMP. dGTP + H2O <=> dGMP + Diphosphate (R01855, EC 3.6.1.-). Catalysed by XTP/dITP diphosphohydrolase: E4343_20195.
- dGMP <=> Deoxyguanosine. dGMP + H2O <=> Deoxyguanosine + Orthophosphate (R01968, EC 3.1.3.5, 3.1.3.89). Catalysed by 5'-nucleotidase: E4343_10145; 5'/3'-nucleotidase: surE; 5'-deoxynucleotidase: E4343_24210; 5'-nucleotidase / UDP-sugar diphosphatase: E4343_10710.
- dGMP <=> dGDP. ATP + dGMP <=> ADP + dGDP (R02090, EC 2.7.4.8). Catalysed by guanylate kinase: E4343_16525.
- N6-Succino-2-amino-2'-deoxyadenylate => dZMP. N6-Succino-2-amino-2'-deoxyadenylate <=> dZMP + Fumarate (R12851, EC 4.3.2.2). Catalysed by adenylosuccinate lyase: purB.
- dZMP => dZDP. dZMP + ATP <=> dZDP + ADP (R12852, EC 2.7.4.8). Catalysed by guanylate kinase: E4343_16525.
- dZDP => dZTP. dZDP + ATP <=> dZTP + ADP (R12853, EC 2.7.4.6). Catalysed by nucleoside-diphosphate kinase: E4343_22675.
- Deoxyguanosine <=> Guanine. Deoxyguanosine + Orthophosphate <=> Guanine + 2-Deoxy-D-ribose 1-phosphate (R01969, EC 2.4.2.1). Catalysed by purine-nucleoside phosphorylase: xapA; purine-nucleoside phosphorylase: deoD.
- dGTP => Deoxyguanosine. dGTP + H2O <=> Deoxyguanosine + Triphosphate (R01856, EC 3.1.5.1). Catalysed by dGTPase: E4343_12655.
- GTP => GMP. GTP + H2O <=> GMP + Diphosphate (R00426, EC 3.6.1.9). Catalysed by nucleoside triphosphate diphosphatase: mazG.
- GTP => Guanosine 3'-diphosphate 5'-triphosphate. ATP + GTP <=> AMP + Guanosine 3'-diphosphate 5'-triphosphate (R00429, EC 2.7.6.5). Catalysed by GTP pyrophosphokinase: relA (E4343_12635); GTP diphosphokinase / guanosine-3',5'-bis(diphosphate) 3'-diphosphatase: spoT (E4343_16515).
- Guanosine 3'-diphosphate 5'-triphosphate <=> Guanosine 3',5'-bis(diphosphate). Guanosine 3'-diphosphate 5'-triphosphate + H2O <=> Guanosine 3',5'-bis(diphosphate) + Orthophosphate (R03409, EC 3.6.1.11, 3.6.1.40). Catalysed by exopolyphosphatase / guanosine-5'-triphosphate,3'-diphosphate pyrophosphatase: ppx (E4343_15505), ppx (E4343_23000).
- Guanosine 3',5'-bis(diphosphate) <=> GDP. Guanosine 3',5'-bis(diphosphate) + H2O <=> GDP + Diphosphate (R00336, EC 3.1.7.2). Catalysed by GTP diphosphokinase / guanosine-3',5'-bis(diphosphate) 3'-diphosphatase: spoT.
- GTP => 3',5'-Cyclic GMP. GTP <=> 3',5'-Cyclic GMP + Diphosphate (R00434, EC 4.6.1.1). Catalysed by adenylate cyclase, class 1: E4343_15375.
- GTP => dGTP. GTP + Formate <=> dGTP + CO2 + H2O (R11633, EC 1.1.98.6). Catalysed by ribonucleoside-triphosphate reductase (formate): nrdD.
- ITP => IDP. ITP + H2O <=> IDP + Orthophosphate (R00719, EC 3.6.1.73). Catalysed by inosine/xanthosine triphosphatase: yjjX (E4343_13250).
- IDP <=> ITP. ATP + IDP <=> ADP + ITP (R00722, EC 2.7.4.6). Catalysed by nucleoside-diphosphate kinase: E4343_22675.
- ITP => IMP. ITP + H2O <=> IMP + Diphosphate (R00720, EC 3.6.1.66). Catalysed by XTP/dITP diphosphohydrolase: E4343_20195; nucleoside triphosphate diphosphatase: mazG.
- ADP-ribose => D-Ribose 5-phosphate. ADP-ribose + H2O <=> AMP + D-Ribose 5-phosphate (R01054, EC 3.6.1.13, 3.6.1.-). Catalysed by ADP-ribose diphosphatase: E4343_19450; ADP compounds hydrolase: nudE (E4343_17700).
- alpha-D-Ribose 1-phosphate <=> D-Ribose 5-phosphate (R01057, EC 5.4.2.7). Catalysed by phosphopentomutase: deoB (E4343_13325), E4343_20345.
- XTP => Xanthosine 5'-phosphate. XTP + H2O <=> Xanthosine 5'-phosphate + Diphosphate (R02720, EC 3.6.1.66). Catalysed by XTP/dITP diphosphohydrolase: E4343_20195.
- dIDP <=> dITP. ATP + dIDP <=> ADP + dITP (R03530, EC 2.7.4.6). Catalysed by nucleoside-diphosphate kinase: E4343_22675.
- dITP => 2'-Deoxyinosine 5'-phosphate. dITP + H2O <=> 2'-Deoxyinosine 5'-phosphate + Diphosphate (R03531, EC 3.6.1.66). Catalysed by XTP/dITP diphosphohydrolase: E4343_20195.
- 2',3'-Cyclic AMP => 3'-AMP. 2',3'-Cyclic AMP + H2O <=> 3'-AMP (R03537, EC 3.1.4.16). Catalysed by 2',3'-cyclic-nucleotide 2'-phosphodiesterase / 3'-nucleotidase: E4343_14400, E4343_17255.
- 3'-AMP => Adenosine. 3'-AMP + H2O <=> Adenosine + Orthophosphate (R01562, EC 3.1.3.6). Catalysed by 2',3'-cyclic-nucleotide 2'-phosphodiesterase / 3'-nucleotidase: E4343_14400, E4343_17255; 5'/3'-nucleotidase: surE.
- 2',3'-Cyclic GMP => Guanosine 3'-phosphate. 2',3'-Cyclic GMP + H2O <=> Guanosine 3'-phosphate (R05135, EC 3.1.4.16). Catalysed by 2',3'-cyclic-nucleotide 2'-phosphodiesterase / 3'-nucleotidase: E4343_14400, E4343_17255.
- Guanosine 3'-phosphate => Guanosine. Guanosine 3'-phosphate + H2O <=> Guanosine + Orthophosphate (R02148, EC 3.1.3.6). Catalysed by 2',3'-cyclic-nucleotide 2'-phosphodiesterase / 3'-nucleotidase: E4343_14400, E4343_17255; 5'/3'-nucleotidase: surE.
- Sulfate => Adenylyl sulfate. ATP + Sulfate <=> Diphosphate + Adenylyl sulfate (R00529, EC 2.7.7.4). Catalysed by sulfate adenylyltransferase subunit 1: cysN (E4343_12465); sulfate adenylyltransferase subunit 2: cysD (E4343_12470).
- Adenylyl sulfate => 3'-Phosphoadenylyl sulfate. ATP + Adenylyl sulfate <=> ADP + 3'-Phosphoadenylyl sulfate (R00509, EC 2.7.1.25). Catalysed by adenylylsulfate kinase: cysC (E4343_12460).

Name of this pathway: Purine metabolism - Serratia quinivorans
KEGG pathway squ00230
Class: Metabolism > Nucleotide metabolism

Modules complete in this genome
- De novo purine biosynthesis, PRPP + glutamine => IMP (M00048)
- Adenine ribonucleotide biosynthesis, IMP => ADP,ATP (M00049)
- Guanine ribonucleotide biosynthesis, IMP => GDP,GTP (M00050)
- Deoxyribonucleotide biosynthesis, ADP/GDP/CDP/UDP => dATP/dGTP/dCTP/dUTP (M00053)
- PRPP biosynthesis, ribose-5P => PRPP (M00005)
- Guanine ribonucleotide degradation, GMP => Urate (M00959)
- Adenine ribonucleotide degradation, AMP => Urate (M00958)
